# Ubiquinone and other terpenoid-quinone biosynthesis - Acinetobacter ursingii
KEGG pathway aug00130
Organism: Acinetobacter ursingii (Prokaryotes > Bacteria > other Gammaproteobacteria > Acinetobacter)
Genes are placed on KEGG's reference pathway by orthology. The organism may not use every step.
Only part of this genome's gene assignments is listed here.
Class: Metabolism > Metabolism of cofactors and vitamins

[Ubiquinone biosynthesis, prokaryotes, chorismate (+ polyprenyl-PP) => ubiquinol (module M00117, partly present)]
1) Chorismate <=> 4-Hydroxybenzoate. 4-Hydroxybenzoate + Pyruvate <=> Chorismate (R01302, EC 4.1.3.40). Catalysed by chorismate lyase: URS_2295.
2) 4-Hydroxybenzoate + all-trans-Polyprenyl diphosphate => 4-Hydroxy-3-polyprenylbenzoate. all-trans-Polyprenyl diphosphate + 4-Hydroxybenzoate <=> 4-Hydroxy-3-polyprenylbenzoate + Diphosphate (R05000, EC 2.5.1.39). Catalysed by 4-hydroxybenzoate polyprenyltransferase: URS_2296.
3) 4-Hydroxy-3-polyprenylbenzoate => 2-Polyprenylphenol. Reaction R04985.
4) 2-Polyprenylphenol => 2-Polyprenyl-6-hydroxyphenol. 2-Polyprenylphenol + NADPH + H+ + Oxygen <=> 2-Polyprenyl-6-hydroxyphenol + NADP+ + H2O (R08768, EC 1.14.13.240). Catalysed by 2-polyprenylphenol 6-hydroxylase: URS_3303.
5) 2-Polyprenyl-6-hydroxyphenol => 2-Polyprenyl-6-methoxyphenol. 2-Polyprenyl-6-hydroxyphenol + S-Adenosyl-L-methionine <=> 2-Polyprenyl-6-methoxyphenol + S-Adenosyl-L-homocysteine (R08769, EC 2.1.1.222). Catalysed by 2-polyprenyl-6-hydroxyphenyl methylase / 3-demethylubiquinone-9 3-methyltransferase: URS_1173.
6) 2-Polyprenyl-6-methoxyphenol => 2-Methoxy-6-all-trans-polyprenyl-1,4-benzoquinol. 2-Polyprenyl-6-methoxyphenol + Oxygen <=> 2-Methoxy-6-all-trans-polyprenyl-1,4-benzoquinol + H2O (R12658, EC 1.14.13.-). Catalysed by 2-octaprenyl-6-methoxyphenol hydroxylase: URS_3304.
7) 2-Methoxy-6-all-trans-polyprenyl-1,4-benzoquinol => 5-Methoxy-2-methyl-3-(all-trans-polyprenyl)benzene-1,4-diol. S-Adenosyl-L-methionine + 2-Methoxy-6-all-trans-polyprenyl-1,4-benzoquinol <=> S-Adenosyl-L-homocysteine + 5-Methoxy-2-methyl-3-(all-trans-polyprenyl)benzene-1,4-diol (R09737, EC 2.1.1.201). Catalysed by demethylmenaquinone methyltransferase / 2-methoxy-6-polyprenyl-1,4-benzoquinol methylase: URS_1433.
8) 5-Methoxy-2-methyl-3-(all-trans-polyprenyl)benzene-1,4-diol => 3-Demethylubiquinol. 5-Methoxy-2-methyl-3-(all-trans-polyprenyl)benzene-1,4-diol + Reduced acceptor + Oxygen <=> 3-Demethylubiquinol + Acceptor + H2O (R12067, EC 1.14.99.60). Catalysed by 3-demethoxyubiquinol 3-hydroxylase: URS_2918.
9) 3-Demethylubiquinol => Ubiquinol. S-Adenosyl-L-methionine + 3-Demethylubiquinol <=> S-Adenosyl-L-homocysteine + Ubiquinol (R12657, EC 2.1.1.64). Catalysed by 2-polyprenyl-6-hydroxyphenyl methylase / 3-demethylubiquinone-9 3-methyltransferase: URS_1173.

[Further reactions]
Demethylmenaquinol => Menaquinol. Demethylmenaquinol + S-Adenosyl-L-methionine <=> Menaquinol + S-Adenosyl-L-homocysteine (R09736, EC 2.1.1.163). Catalysed by demethylmenaquinone methyltransferase / 2-methoxy-6-polyprenyl-1,4-benzoquinol methylase: URS_1433.
Phylloquinone => Phylloquinol. Phylloquinone + NADH + H+ <=> Phylloquinol + NAD+ (R03816, EC 1.6.5.2). Catalysed by NAD(P)H dehydrogenase (quinone): URS_0536, URS_1936, URS_2050.
Links 2-Polyprenyl-3-methyl-6-methoxy-1,4-benzoquinone and 2-Polyprenyl-3-methyl-5-hydroxy-6-methoxy-1,4-benzoquinone. 2-Polyprenyl-3-methyl-6-methoxy-1,4-benzoquinone + Reduced acceptor + Oxygen <=> 2-Polyprenyl-3-methyl-5-hydroxy-6-methoxy-1,4-benzoquinone + Acceptor + H2O (R08775, EC 1.14.13.-). Catalysed by 3-demethoxyubiquinol 3-hydroxylase: URS_2918.
Menaquinone => Menaquinol. Menaquinone + H+ + NADH <=> Menaquinol + NAD+ (R02964, EC 1.6.5.2). Catalysed by NAD(P)H dehydrogenase (quinone): URS_0536, URS_1936, URS_2050.
2-Polyprenyl-6-methoxyphenol + Oxygen <=> 2-Polyprenyl-6-methoxy-1,4-benzoquinone + H2O (R08773, EC 1.14.13.-). Catalysed by 2-octaprenyl-6-methoxyphenol hydroxylase: URS_3304.
2-Polyprenyl-6-methoxy-1,4-benzoquinone + S-Adenosyl-L-methionine <=> 2-Polyprenyl-3-methyl-6-methoxy-1,4-benzoquinone + S-Adenosyl-L-homocysteine (R08774). Catalysed by demethylmenaquinone methyltransferase / 2-methoxy-6-polyprenyl-1,4-benzoquinol methylase: URS_1433.
